# beta-Lactam resistance - Metarhizium robertsii
KEGG pathway maj01501
Organism: Metarhizium robertsii (Eukaryotes > Fungi > Ascomycetes > Sordariomycetes)
Genes are placed on KEGG's reference pathway by orthology. The organism may not use every step.
Class: Human Diseases > Drug resistance: antimicrobial

Genes
* MAA_02206: glycoside hydrolase family 3 [K01207; EC 3.2.1.52]
* MAA_07711: glycoside hydrolase family 3 protein [K01207; EC 3.2.1.52]
